Malonyl-CoA biosynthesis in Haloflavibacter putidus

Class: Lipid metabolism. Proteins placed by automatic annotation (unreviewed entries).

Sub-pathway: malonyl-CoA from acetyl-CoA
Step 1 of 1: biotin carboxylase (EC 6.3.4.14). Genes: accC (FKR84_01470, A0A507ZUP8)
  N(6)-biotinyl-L-lysyl-[protein] + hydrogencarbonate + ATP = N(6)-carboxybiotinyl-L-lysyl-[protein] + ADP + phosphate + H(+) [RHEA:13501]
Step 1 of 1: acetyl-CoA carboxytransferase (EC 2.1.3.15). Genes: accA (FKR84_12255, A0A507ZDJ6), accD (FKR84_09430, A0A507ZN65)
  N(6)-carboxybiotinyl-L-lysyl-[protein] + acetyl-CoA = N(6)-biotinyl-L-lysyl-[protein] + malonyl-CoA [RHEA:54728]

Not placed at a step:
Other members. Genes: accC (FKR84_02195, A0A507ZSQ8)
